# Aminobenzoate degradation - Melittangium boletus
KEGG pathway mbd00627
Organism: Melittangium boletus (Prokaryotes > Bacteria > Myxococcota > Melittangium)
The steps and any description are KEGG's general ones. This genome's genes are matched to them by orthology.
Only part of this genome's gene assignments is listed here.
Class: Metabolism > Xenobiotics biodegradation and metabolism

[Reactions]
- Anthranilate => Catechol. Anthranilate + Oxygen + NADH + H+ <=> Catechol + Ammonia + CO2 + NAD+ (R00823, EC 1.14.12.1). Catalysed by anthranilate 1,2-dioxygenase large subunit: MEBOL_002895.
- Anthranilate => Catechol. Anthranilate + Oxygen + NADPH + H+ <=> Catechol + Ammonia + CO2 + NADP+ (R00825, EC 1.14.12.1). Catalysed by anthranilate 1,2-dioxygenase large subunit: MEBOL_002895.
- Benzoyl phosphate => Benzoate. Benzoyl phosphate + H2O <=> Benzoate + Orthophosphate (R01421, EC 3.6.1.7). Catalysed by acylphosphatase: MEBOL_001294.
- Parathion => Paraoxon. Parathion + [Reduced NADPH---hemoprotein reductase] + Oxygen <=> Paraoxon + [Oxidized NADPH---hemoprotein reductase] + Sulfur + H2O (R05259, EC 1.14.14.1). Catalysed by cytochrome P450 / NADPH-cytochrome P450 reductase: MEBOL_002509.
- Links Ferulate and Feruloyl-CoA. Ferulate + CoA + ATP <=> Feruloyl-CoA + Products of ATP breakdown (R05744, EC 6.2.1.34). Catalysed by trans-feruloyl-CoA synthase: MEBOL_003613.
- Phenol => 4-Hydroxybenzoate. 4-Hydroxybenzoate <=> Phenol + CO2 (R01238, EC 4.1.1.61). Catalysed by flavin prenyltransferase: MEBOL_002468.
- Benzamide => Benzoate. Benzamide + H2O <=> Benzoate + Ammonia (R05590, EC 3.5.1.4). Catalysed by amidase: MEBOL_006098, MEBOL_006338.
